1-deoxy-D-xylulose 5-phosphate biosynthesis in Exiguobacterium sp. AT1b

Class: Metabolic intermediate biosynthesis. Proteins placed by automatic annotation (unreviewed entries).

Sub-pathway: 1-deoxy-D-xylulose 5-phosphate from D-glyceraldehyde 3-phosphate and pyruvate
Step 1 of 1: 1-deoxy-D-xylulose-5-phosphate synthase (EC 2.2.1.7). Genes: dxs (EAT1b_0518, C4L3F2)
  D-glyceraldehyde 3-phosphate + pyruvate + H(+) = 1-deoxy-D-xylulose 5-phosphate + CO2 [RHEA:12605]
